One subsystem of EMBL GEMs Sphingopyxis terrae NBRC 15098 203 1, a genome-scale metabolic model of Sphingopyxis terrae NBRC 15098 203 1: 4 reactions and 4 genes.
The model file names no subsystems; reactions are grouped by the subsystem or pathway that their identifiers have in BiGG, VMH, KEGG or MetaCyc, so a group may be only a fragment of its pathway.

1. Glycerol-3-phosphate dehydrogenase (FAD), EC 1.1.99.5
   Flavin adenine dinucleotide oxidized + Glycerol 3-phosphate => Dihydroxyacetone phosphate + Flavin adenine dinucleotide reduced  (cytosol)
   Genes: WP_062900776.1

2. Isobutyryl-CoA mutase, EC 5.4.99.13
   Butanoyl-CoA <=> Isobutyryl-CoA  (cytosol)

3. 3-oxoacid CoA-transferase (Succinyl-CoA: acetoacetate), EC 2.8.3.5
   Acetoacetate + Succinyl-CoA => Acetoacetyl-CoA + Succinate  (cytosol)
   Genes: WP_003042921.1 or (WP_003042921.1 and WP_062901044.1)

4. Pyruvate,phosphate dikinase., EC 2.7.9.1
   ATP + Phosphate + Pyruvate => AMP + H+ + Phosphoenolpyruvate + Diphosphate  (cytosol)
   Genes: WP_062902211.1

Genes: WP_062900776.1, WP_003042921.1, WP_062901044.1, WP_062902211.1

Subsystem: Central Metabolism